16bestgem Undaria pinnatifida: tetrahydrofolate biosynthesis
Organism: Undaria pinnatifida
3 reactions and 7 genes.

- a 7,8-dihydrofolate + NADPH + H+ => a tetrahydrofolate + NADP+ in the cytosol. 5,6,7,8-Tetrahydrofolate:NADP+ oxidoreductase, encoded by (UNPIN0103CG0050) or (UNPIN0789CG0020) or (UNPIN0419CG0040).
- (7,8-dihydropterin-6-yl)methyl diphosphate + 4-aminobenzoate => 7,8-dihydropteroate + diphosphate in the cytosol. 2-Amino-4-hydroxy-6-hydroxymethyl-7,8-dihydropteridine-, encoded by UNPIN0133CG0010.
- L-glutamate + 7,8-dihydropteroate + ATP => H+ + 7,8-dihydrofolate monoglutamate + phosphate + ADP in the cytosol. 7,8-dihydropteroate:L-glutamate ligase (ADP-forming), encoded by (UNPIN0094CG0220) or (UNPIN0003CG0570) or (UNPIN0094CG0230) or (UNPIN0094CG0230 and UNPIN0094CG0220).